Pathway: Citrate cycle (TCA cycle) - Maize bushy stunt phytoplasma
KEGG pathway mbp00020
Organism: Maize bushy stunt phytoplasma (Prokaryotes > Bacteria > Mycoplasmatota > Phytoplasma)
The steps and any description are KEGG's general ones. This genome's genes are matched to them by orthology.
Class: Metabolism > Carbohydrate metabolism

The citrate cycle (TCA cycle, Krebs cycle) is an important aerobic pathway for the final steps of the oxidation of carbohydrates and fatty acids. The cycle starts with acetyl-CoA, the activated form of acetate, derived from glycolysis and pyruvate oxidation for carbohydrates and from beta oxidation of fatty acids. The two-carbon acetyl group in acetyl-CoA is transferred to the four-carbon compound of oxaloacetate to form the six-carbon compound of citrate. In a series of reactions two carbons in citrate are oxidized to CO2 and the reaction pathway supplies NADH for use in the oxidative phosphorylation and other metabolic processes. The pathway also supplies important precursor metabolites including 2-oxoglutarate. At the end of the cycle the remaining four-carbon part is transformed back to oxaloacetate. According to the genome sequence data, many organisms seem to lack genes for the full cycle, but contain genes for specific segments.

## Pyruvate oxidation, pyruvate => acetyl-CoA (module M00307, complete in this genome)
1) Pyruvate + Thiamin diphosphate => 2-(alpha-Hydroxyethyl)thiamine diphosphate. Pyruvate + Thiamin diphosphate <=> 2-(alpha-Hydroxyethyl)thiamine diphosphate + CO2 (R00014, EC 1.2.4.1). Catalysed by pyruvate dehydrogenase E1 component subunit alpha: pdhA (MBSPM3_v1c1550); pyruvate dehydrogenase E1 component subunit beta: pdhB (MBSPM3_v1c1540).
2) 2-(alpha-Hydroxyethyl)thiamine diphosphate + Enzyme N6-(lipoyl)lysine <=> [Dihydrolipoyllysine-residue acetyltransferase] S-acetyldihydrolipoyllysine + Thiamin diphosphate (R03270, EC 1.2.4.1). Catalysed by pyruvate dehydrogenase E1 component subunit alpha: pdhA; pyruvate dehydrogenase E1 component subunit beta: pdhB.
3) [Dihydrolipoyllysine-residue acetyltransferase] S-acetyldihydrolipoyllysine <=> Acetyl-CoA + Enzyme N6-(dihydrolipoyl)lysine. Acetyl-CoA + Enzyme N6-(dihydrolipoyl)lysine <=> CoA + [Dihydrolipoyllysine-residue acetyltransferase] S-acetyldihydrolipoyllysine (R02569, EC 2.3.1.12). Catalysed by pyruvate dehydrogenase E2 component (dihydrolipoyllysine-residue acetyltransferase): pdhC (MBSPM3_v1c1530).
- Alternative to steps 1-3: Pyruvate => Acetyl-CoA. Pyruvate + CoA + NAD+ <=> Acetyl-CoA + CO2 + NADH + H+ (R00209, EC 1.2.1.104). Catalysed by pyruvate dehydrogenase E1 component subunit alpha: pdhA; pyruvate dehydrogenase E1 component subunit beta: pdhB; dihydrolipoyl dehydrogenase: pdhD (MBSPM3_v1c1520); pyruvate dehydrogenase E2 component (dihydrolipoyllysine-residue acetyltransferase): pdhC.
4) Enzyme N6-(dihydrolipoyl)lysine <=> Enzyme N6-(lipoyl)lysine. Enzyme N6-(dihydrolipoyl)lysine + NAD+ <=> Enzyme N6-(lipoyl)lysine + NADH + H+ (R07618, EC 1.8.1.4). Catalysed by dihydrolipoyl dehydrogenase: pdhD.

## Compounds on the reference map, across all species
Pyruvate; Acetyl-CoA; 2-Oxoglutarate; Oxaloacetate; Succinate; Thiamin diphosphate; Phosphoenolpyruvate; Succinyl-CoA; Fumarate; (S)-Malate; Citrate; Isocitrate; cis-Aconitate; 2-(alpha-Hydroxyethyl)thiamine diphosphate; Oxalosuccinate; 3-Carboxy-1-hydroxypropyl-ThPP; Enzyme N6-(lipoyl)lysine; Enzyme N6-(dihydrolipoyl)lysine; [Dihydrolipoyllysine-residue succinyltransferase] S-succinyldihydrolipoyllysine; [Dihydrolipoyllysine-residue acetyltransferase] S-acetyldihydrolipoyllysine

## Modules complete in this genome
- Pyruvate oxidation, pyruvate => acetyl-CoA (M00307)

## Related pathways
- Glycolysis / Gluconeogenesis; Valine, leucine and isoleucine degradation; Glyoxylate and dicarboxylate metabolism
